A KEGG organism pathway
Organism: Paenarthrobacter ureafaciens (Prokaryotes > Bacteria > Actinomycetota > Paenarthrobacter)
Projected from a reference pathway through KEGG orthologs, so not all of it need apply to this organism.

Reactions:
Formaldehyde => Formate. Formaldehyde + NAD+ + H2O <=> Formate + NADH + H+ (R00604, EC 1.2.1.46). Catalysed by glutathione-independent formaldehyde dehydrogenase: fdhA (FV140_02580).
trans-3-Chloro-2-propene-1-ol => trans-3-Chloroallyl aldehyde. trans-3-Chloro-2-propene-1-ol + NAD+ <=> trans-3-Chloroallyl aldehyde + NADH + H+ (R05233, EC 1.1.1.1). Catalysed by alcohol dehydrogenase, propanol-preferring: FV140_09735, FV140_18910.
cis-3-Chloro-2-propene-1-ol => cis-3-Chloroallyl aldehyde. cis-3-Chloro-2-propene-1-ol + NAD+ <=> cis-3-Chloroallyl aldehyde + NADH + H+ (R05234, EC 1.1.1.1). Catalysed by alcohol dehydrogenase, propanol-preferring: FV140_09735, FV140_18910.

The pathway described above: Chloroalkane and chloroalkene degradation - Paenarthrobacter ureafaciens
KEGG pathway pue00625
Class: Metabolism > Xenobiotics biodegradation and metabolism
